A KEGG organism pathway
Organism: Megamonas hypermegale (Prokaryotes > Bacteria > other Bacillota > Megamonas)
Genes are placed on KEGG's reference pathway by orthology. The organism may not use every step.

[Reaction sequence 1]
1) L-Serine => O-Acetyl-L-serine. L-Serine + Acetyl-CoA <=> O-Acetyl-L-serine + CoA (R00586, EC 2.3.1.30). Catalysed by serine O-acetyltransferase: MHY_25030.
2) O-Acetyl-L-serine + Hydrogen sulfide => L-Cysteine. O-Acetyl-L-serine + Hydrogen sulfide <=> L-Cysteine + Acetate (R00897, EC 2.5.1.47). Catalysed by cysteine synthase: MHY_18150.

[Further reactions]
- Thiosulfate => Sulfite. Thiosulfate + Cyanide ion <=> Sulfite + Thiocyanate (R01931, EC 2.8.1.1). Catalysed by thiosulfate sulfurtransferase: MHY_26670.
- L-Homoserine => O-Succinyl-L-homoserine. Succinyl-CoA + L-Homoserine <=> CoA + O-Succinyl-L-homoserine (R01777, EC 2.3.1.46). Catalysed by homoserine O-succinyltransferase/O-acetyltransferase: MHY_06290.

This pathway is Sulfur metabolism - Megamonas hypermegale.
KEGG pathway mhg00920
Class: Metabolism > Energy metabolism

[Modules complete in this genome]
- Cysteine biosynthesis, serine => cysteine (M00021)
